Organism: Ananas comosus
Source: PlantRegMap
Method: promoter scan with the factor's binding motif, no further support

Genes with the motif in their promoter (607):
Aco012010, Aco014115, Aco002014, Aco001152, Aco002413, Aco009238, Aco028978, Aco020311, Aco019993, Aco029877, Aco002529, Aco015976, Aco016226, Aco007699, Aco022887, Aco010635, Aco018051, Aco023567, Aco006680, Aco022053, Aco018765, Aco012408, Aco029160, Aco008440, Aco025061,
Aco004997, Aco023053, Aco010600, Aco000710, Aco002867, Aco014261, Aco018684, Aco012534, Aco003689, Aco010661, Aco002414, Aco008705, Aco008414, Aco016689, Aco011013, Aco013118, Aco004144, Aco013158, Aco002159, Aco023098, Aco002847, Aco014619, Aco013445, Aco006843, Aco010864,
Aco016744, Aco006949, Aco005319, Aco021873, Aco014368, Aco014583, Aco018744, Aco026057, Aco013310, Aco027067, Aco022519, Aco024032, Aco029338, Aco022737, Aco020776, Aco017960, Aco008260, Aco020769, Aco001839, Aco024353, Aco003001, Aco000888, Aco015077, Aco026801, Aco001949,
Aco028994, Aco029640, Aco022393, Aco019260, Aco010843, Aco018091, Aco010336, Aco006262, Aco020554, Aco006382, Aco027950, Aco002879, Aco020634, Aco020162, Aco013446, Aco006527, Aco009577, Aco012099, Aco016102, Aco031820, Aco015226, Aco009090, Aco003883, Aco022865, Aco018178,
Aco009364, Aco012280, Aco011834, Aco016397, Aco029064, Aco020413, Aco015387, Aco012466, Aco002689, Aco023948, Aco016571, Aco027622, Aco012940, Aco008780, Aco012836, Aco005133, Aco023978, Aco023353, Aco030354, Aco010630, Aco014204, Aco014670, Aco022506, Aco015477, Aco005269,
Aco006389, Aco020107, Aco001084, Aco005082, Aco005450, Aco001738, Aco012645, Aco009980, Aco003502, Aco024635, Aco003968, Aco011250, Aco010293, Aco004004, Aco005975, Aco025302, Aco015625, Aco011988, Aco013260, Aco012080, Aco006863, Aco024180, Aco012925, Aco012724, Aco028980,
Aco009044, Aco031575, Aco030080, Aco009399, Aco001963, Aco014411, Aco008664, Aco018626, Aco011421, Aco012837, Aco001523, Aco001057, Aco013170, Aco020042, Aco000922, Aco000291, Aco016705, Aco029670, Aco012898, Aco028059, Aco028136, Aco000798, Aco002054, Aco006280, Aco023843,
Aco006132, Aco017362, Aco024081, Aco027994, Aco012165, Aco003550, Aco006244, Aco010393, Aco009349, Aco014577, Aco013971, Aco012545, Aco030028, Aco031348, Aco015332, Aco028668, Aco010636, Aco011906, Aco005478, Aco019843, Aco014871, Aco006606, Aco016240, Aco021698, Aco000177,
Aco015518, Aco014966, Aco001245, Aco022694, Aco028575, Aco014586, Aco000513, Aco016959, Aco015737, Aco009983, Aco029725, Aco007400, Aco010972, Aco025369, Aco023955, Aco000480, Aco016282, Aco000985, Aco013465, Aco000759, Aco014989, Aco006895, Aco030014, Aco015912, Aco018082,
Aco008567, Aco006909, Aco009384, Aco012194, Aco010947, Aco017464, Aco018185, Aco004644, Aco012530, Aco011109, Aco005535, Aco003864, Aco003232, Aco017707, Aco004659, Aco016638, Aco008602, Aco011751, Aco030529, Aco006305, Aco001058, Aco024395, Aco028781, Aco006660, Aco028733,
Aco004693, Aco016399, Aco004894, Aco020525, Aco002559, Aco008896, Aco008681, Aco004147, Aco025387, Aco005149, Aco022552, Aco018025, Aco010791, Aco009447, Aco020237, Aco019606, Aco005147, Aco016939, Aco021442, Aco002437, Aco006252, Aco005856, Aco004005, Aco021668, Aco022082,
Aco001343, Aco011390, Aco013765, Aco005627, Aco026535, Aco012649, Aco020318, Aco031617, Aco011839, Aco008180, Aco009611, Aco012839, Aco030309, Aco018985, Aco011536, Aco027847, Aco011047, Aco016819, Aco018096, Aco017307, Aco019625, Aco018394, Aco003325, Aco019262, Aco014884,
Aco000164, Aco008996, Aco010341, Aco029846, Aco029665, Aco022206, Aco008728, Aco009218, Aco001749, Aco001879, Aco008199, Aco016445, Aco031418, Aco014208, Aco012423, Aco010408, Aco003804, Aco016018, Aco009592, Aco030552, Aco014491, Aco015076, Aco007976, Aco013945, Aco020505,
Aco015910, Aco027621, Aco031731, Aco001598, Aco009013, Aco026703, Aco013581, Aco015972, Aco020763, Aco008441, Aco026918, Aco000815, Aco011054, Aco003031, Aco013263, Aco021459, Aco024204, Aco031427, Aco016261, Aco012456, Aco025630, Aco021382, Aco009299, Aco010964, Aco005915,
Aco013017, Aco008640, Aco003852, Aco026241, Aco019543, Aco021888, Aco009036, Aco019334, Aco016222, Aco020005, Aco007279, Aco014223, Aco030824, Aco017465, Aco005458, Aco009448, Aco023885, Aco016086, Aco011721, Aco029219, Aco000287, Aco003211, Aco015931, Aco013720, Aco017783,
Aco006668, Aco014254, Aco000843, Aco015547, Aco002108, Aco005390, Aco024873, Aco027366, Aco006856, Aco013128, Aco008867, Aco019159, Aco006376, Aco005788, Aco030470, Aco006554, Aco030372, Aco027156, Aco003498, Aco027570, Aco003401, Aco025851, Aco006669, Aco005598, Aco004507,
Aco016907, Aco003506, Aco017241, Aco000342, Aco005605, Aco018917, Aco000525, Aco007666, Aco029672, Aco012489, Aco028274, Aco006894, Aco003759, Aco007857, Aco009682, Aco005742, Aco028362, Aco011600, Aco016306, Aco013539, Aco003701, Aco017662, Aco000587, Aco016943, Aco029289,
Aco002628, Aco001991, Aco010648, Aco027707, Aco027553, Aco028285, Aco006360, Aco005770, Aco013609, Aco005274, Aco029519, Aco000716, Aco001170, Aco021894, Aco009046, Aco030583, Aco001692, Aco010380, Aco011012, Aco000267, Aco016766, Aco029350, Aco001410, Aco019237, Aco007237,
Aco010748, Aco012411, Aco002366, Aco008152, Aco023647, Aco001679, Aco014947, Aco010226, Aco006167, Aco000163, Aco024525, Aco026936, Aco001667, Aco001538, Aco030739, Aco026393, Aco009202, Aco023577, Aco008927, Aco000227, Aco001448, Aco015729, Aco020422, Aco029986, Aco025700,
Aco023790, Aco013223, Aco007348, Aco017576, Aco020012, Aco031407, Aco003321, Aco003477, Aco000465, Aco005722, Aco001344, Aco017053, Aco007537, Aco016206, Aco002268, Aco018993, Aco025322, Aco004652, Aco007547, Aco014768, Aco031590, Aco002445, Aco018239, Aco004174, Aco010175,
Aco009420, Aco013226, Aco006730, Aco011480, Aco006128, Aco000189, Aco006452, Aco001144, Aco001107, Aco020468, Aco000474, Aco015133, Aco012234, Aco028430, Aco015504, Aco010842, Aco007814, Aco023481, Aco006311, Aco018538, Aco000633, Aco029857, Aco010331, Aco020099, Aco010342,
Aco017242, Aco002554, Aco002740, Aco010686, Aco031787, Aco001708, Aco018686, Aco029254, Aco024249, Aco008819, Aco027552, Aco007659, Aco009914, Aco007570, Aco003212, Aco015929, Aco026532, Aco015449, Aco013060, Aco007332, Aco001051, Aco007633, Aco024957, Aco018072, Aco006149,
Aco009492, Aco027090, Aco018635, Aco015857, Aco011261, Aco000488, Aco029566, Aco013972, Aco004178, Aco010354, Aco008603, Aco001993, Aco014326, Aco015927, Aco009275, Aco010827, Aco005198, Aco014951, Aco002178, Aco017816, Aco020478, Aco017663, Aco026561, Aco025258, Aco005821,
Aco010285, Aco008680, Aco006581, Aco025802, Aco006164, Aco014681, Aco010480, Aco012539, Aco016117, Aco006310, Aco030500, Aco030099, Aco004023, Aco005523, Aco000055, Aco001101, Aco026333, Aco019228, Aco000137, Aco015612, Aco000511, Aco012378, Aco013590, Aco002301, Aco005702,
Aco008872, Aco025823, Aco028647, Aco008502, Aco029106, Aco015743, Aco000926

Regulon: Aco013238 targets
